L-valine biosynthesis in Trinickia fusca

Class: Amino-acid biosynthesis. Proteins placed by automatic annotation (unreviewed entries).

Sub-pathway: L-valine from pyruvate
Step 1 of 4: acetolactate synthase (EC 2.2.1.6). Genes: D7S89_25015 (A0A494WYY8), ilvN (D7S89_25010, A0A494X244)
  2 pyruvate + H(+) = (2S)-2-acetolactate + CO2 [RHEA:25249]
Step 2 of 4: ketol-acid reductoisomerase (NADP(+)) (EC 1.1.1.86); ketol-acid reductoisomerase [NAD(P)(+)] (EC 1.1.1.383). Genes: ilvC (D7S89_25005, A0A494X032)
  (2R)-2,3-dihydroxy-3-methylbutanoate + NADP(+) = (2S)-2-acetolactate + NADPH + H(+) [RHEA:22068]
  (2R,3R)-2,3-dihydroxy-3-methylpentanoate + NADP(+) = (S)-2-ethyl-2-hydroxy-3-oxobutanoate + NADPH + H(+) [RHEA:13493]
Step 3 of 4: dihydroxy-acid dehydratase (EC 4.2.1.9). Genes: ilvD (D7S89_20985, A0A494XB99)
  (2R,3R)-2,3-dihydroxy-3-methylpentanoate = (S)-3-methyl-2-oxopentanoate + H2O [RHEA:27694]
  (2R)-2,3-dihydroxy-3-methylbutanoate = 3-methyl-2-oxobutanoate + H2O [RHEA:24809]
Step 4 of 4: branched-chain-amino-acid transaminase (EC 2.6.1.42). Genes: ilvE (D7S89_09725, A0A494XEY6)
  L-leucine + 2-oxoglutarate = 4-methyl-2-oxopentanoate + L-glutamate [RHEA:18321]
  L-valine + 2-oxoglutarate = 3-methyl-2-oxobutanoate + L-glutamate [RHEA:24813]
  L-isoleucine + 2-oxoglutarate = (S)-3-methyl-2-oxopentanoate + L-glutamate [RHEA:24801]
